UDP-L-rhamnose Biosynthesis in Coccomyxa subellipsoidea C-169

Organism: Coccomyxa subellipsoidea C-169. PlantSEED functional roles with their genes and reactions; genes were assigned by protein similarity to curated Arabidopsis enzymes.

UDP-glucose 4,6-dehydratase (EC 4.2.1.76)
  genes: 65796, 67570
  UDP-glucose => H2O + UDP-4-oxo-6-deoxy-D-glucose
UDP-4-dehydro-rhamnose reductase (EC 1.1.1.-)
  genes: 65796, 67570, 28172
  NADPH + H+ + UDP-4-oxo-6-deoxy-D-glucose <=> NADP + UDP-L-rhamnose

Class: Carbohydrates

MetaCyc pathways covered: UDP-β-L-rhamnose biosynthesis